MapMan bin: Protein biosynthesis > ribosome biogenesis > small ribosomal subunit (SSU) > SSU proteome > component RPS21
Species: Saccharum spontaneum
Database: MapMan bin assignment (PLAZA 5.0)
Identifier: 17.1.3.1.23
Parent bin: Protein biosynthesis > ribosome biogenesis > small ribosomal subunit (SSU) > SSU proteome

Genes assigned to this bin (7):
- Sspon.01G0009630-1P
- Sspon.01G0009630-2D
- Sspon.01G0025590-2B
- Sspon.01G0025590-3C
- Sspon.01G0009630-2P
- Sspon.01G0009630-1A
- Sspon.01G0025590-1A
